Pathway: Pyrimidine metabolism - Reichenbachiella carrageenanivorans
KEGG pathway rcg00240
Organism: Reichenbachiella carrageenanivorans (Prokaryotes > Bacteria > Bacteroidota > Reichenbachiella)
The steps and any description are KEGG's general ones. This genome's genes are matched to them by orthology.
Class: Metabolism > Nucleotide metabolism

[Pyrimidine ribonucleotide biosynthesis, UMP => UDP/UTP,CDP/CTP (module M00052, complete in this genome)]
Step 1: UMP <=> UDP. ATP + UMP <=> ADP + UDP (R00158, EC 2.7.4.22). Catalysed by uridylate kinase: pyrH (N7E81_02605).
Step 2: UDP <=> UTP. ATP + UDP <=> ADP + UTP (R00156, EC 2.7.4.6). Catalysed by nucleoside-diphosphate kinase: N7E81_01365.
Step 3: UTP => CTP. ATP + UTP + Ammonia <=> ADP + Orthophosphate + CTP (R00571, EC 6.3.4.2). Catalysed by CTP synthase: N7E81_14325. Alternatively: ATP + UTP + L-Glutamine + H2O <=> ADP + Orthophosphate + CTP + L-Glutamate (R00573, EC 6.3.4.2). Catalysed by CTP synthase: N7E81_14325.
Step 4: CTP <=> CDP. ATP + CDP <=> ADP + CTP (R00570, EC 2.7.4.6). Catalysed by nucleoside-diphosphate kinase: N7E81_01365.

[Deoxyribonucleotide biosynthesis, ADP/GDP/CDP/UDP => dATP/dGTP/dCTP/dUTP (module M00053, complete in this genome)]
Step 1: ADP => dADP. dADP + Thioredoxin disulfide + H2O <=> Thioredoxin + ADP (R02017, EC 1.17.4.1). Catalysed by ribonucleoside-diphosphate reductase alpha chain: N7E81_06665; ribonucleoside-diphosphate reductase beta chain: N7E81_06670.
Step 2: dADP => dATP. ATP + dADP <=> ADP + dATP (R01137, EC 2.7.4.6). Catalysed by nucleoside-diphosphate kinase: N7E81_01365.
Step 3: New starting compound: GDP => dGDP. dGDP + Thioredoxin disulfide + H2O <=> GDP + Thioredoxin (R02019, EC 1.17.4.1). Catalysed by ribonucleoside-diphosphate reductase alpha chain: N7E81_06665; ribonucleoside-diphosphate reductase beta chain: N7E81_06670.
Step 4: dGDP => dGTP. ATP + dGDP <=> ADP + dGTP (R01857, EC 2.7.4.6). Catalysed by nucleoside-diphosphate kinase: N7E81_01365.
Step 5: New starting compound: CDP => dCDP. dCDP + Thioredoxin disulfide + H2O <=> Thioredoxin + CDP (R02024, EC 1.17.4.1). Catalysed by ribonucleoside-diphosphate reductase alpha chain: N7E81_06665; ribonucleoside-diphosphate reductase beta chain: N7E81_06670.
Step 6: dCDP <=> dCTP. ATP + dCDP <=> ADP + dCTP (R02326, EC 2.7.4.6). Catalysed by nucleoside-diphosphate kinase: N7E81_01365.
Step 7: New starting compound: UDP => dUDP. dUDP + Thioredoxin disulfide + H2O <=> Thioredoxin + UDP (R02018, EC 1.17.4.1). Catalysed by ribonucleoside-diphosphate reductase alpha chain: N7E81_06665; ribonucleoside-diphosphate reductase beta chain: N7E81_06670.
Step 8: dUDP <=> dUTP. ATP + dUDP <=> ADP + dUTP (R02331, EC 2.7.4.6). Catalysed by nucleoside-diphosphate kinase: N7E81_01365.

[De novo pyrimidine biosynthesis, glutamine (+ PRPP) => UMP (module M00051, partly present)]
Step 1: L-Glutamine => Carbamoyl phosphate. 2 ATP + L-Glutamine + HCO3- + H2O <=> 2 ADP + Orthophosphate + L-Glutamate + Carbamoyl phosphate (R00575, EC 6.3.5.5). Catalysed by carbamoyl-phosphate synthase small subunit: carA (N7E81_08740).
Step 2: Carbamoyl phosphate => N-Carbamoyl-L-aspartate. Carbamoyl phosphate + L-Aspartate <=> Orthophosphate + N-Carbamoyl-L-aspartate (R01397, EC 2.1.3.2). Catalysed by aspartate carbamoyltransferase catalytic subunit: N7E81_11975, N7E81_14755.
Step 3: N-Carbamoyl-L-aspartate <=> (S)-Dihydroorotate. (S)-Dihydroorotate + H2O <=> N-Carbamoyl-L-aspartate (R01993, EC 3.5.2.3). Catalysed by dihydroorotase: N7E81_00690, N7E81_00805, N7E81_01960.
Step 4: (S)-Dihydroorotate <=> Orotate. (S)-Dihydroorotate + Quinone <=> Orotate + Hydroquinone (R01868, EC 1.3.5.2). Catalysed by dihydroorotate dehydrogenase: N7E81_01140.
Step 5: Orotate + 5-Phospho-alpha-D-ribose 1-diphosphate <=> Orotidine 5'-phosphate. Orotidine 5'-phosphate + Diphosphate <=> Orotate + 5-Phospho-alpha-D-ribose 1-diphosphate (R01870, EC 2.4.2.10). Catalysed by orotate phosphoribosyltransferase: pyrE (N7E81_12115).
Step 6: Orotidine 5'-phosphate => UMP. Orotidine 5'-phosphate <=> UMP + CO2 (R00965, EC 4.1.1.23). Catalysed by orotidine-5'-phosphate decarboxylase: pyrF (N7E81_07060).

[Pyrimidine deoxyribonucleotide biosynthesis, UDP => dTTP (module M00938, partly present)]
Step 1: UDP => dUDP. Reaction R02018 (N7E81_06665, N7E81_06670), as in step 7 of module M00053.
Step 2: dUDP <=> dUTP. Reaction R02331 (N7E81_01365), as in step 8 of module M00053.
Step 3: dUTP => dUMP. Reaction R02100. No gene is listed for this step.
Step 4: dUMP => dTMP. dUMP + 5,10-Methylenetetrahydrofolate <=> Dihydrofolate + dTMP (R02101, EC 2.1.1.45). Catalysed by thymidylate synthase: N7E81_16500.
Step 5: dTMP => dTDP. Reaction R02094. No gene is listed for this step.
Step 6: dTDP <=> dTTP. ATP + dTDP <=> ADP + dTTP (R02093, EC 2.7.4.6). Catalysed by nucleoside-diphosphate kinase: N7E81_01365.

[Further reactions]
- 3-Ureidopropionate => beta-Alanine. 3-Ureidopropionate + H2O <=> beta-Alanine + CO2 + Ammonia (R00905, EC 3.5.1.6). Catalysed by beta-ureidopropionase / N-carbamoyl-L-amino-acid hydrolase: N7E81_14745.
- (R)-3-Ureidoisobutyrate => (R)-3-Amino-2-methylpropanoate. (R)-3-Ureidoisobutyrate + H2O <=> (R)-3-Amino-2-methylpropanoate + CO2 + Ammonia (R04666, EC 3.5.1.6). Catalysed by beta-ureidopropionase / N-carbamoyl-L-amino-acid hydrolase: N7E81_14745.
- 3-Oxopropanoate => 3-Hydroxypropanoate. 3-Hydroxypropanoate + NADP+ <=> 3-Oxopropanoate + NADPH + H+ (R09289, EC 1.1.1.-). Catalysed by 3-hydroxy acid dehydrogenase / malonic semialdehyde reductase: N7E81_07410.
- Uracil => UMP. UMP + Diphosphate <=> Uracil + 5-Phospho-alpha-D-ribose 1-diphosphate (R00966, EC 2.4.2.9). Catalysed by pyrimidine operon attenuation protein / uracil phosphoribosyltransferase: N7E81_02735, pyrR (N7E81_11970).
- UMP => Uridine. UMP + H2O <=> Uridine + Orthophosphate (R00963, EC 3.1.3.5). Catalysed by 5'/3'-nucleotidase: surE (N7E81_15445).
- Uridine => UMP. ATP + Uridine <=> ADP + UMP (R00964, EC 2.7.1.48). Catalysed by uridine kinase: N7E81_07135.
- Uridine => UMP. UTP + Uridine <=> UDP + UMP (R00967). Catalysed by uridine kinase: N7E81_07135.
- Uridine => UMP. GTP + Uridine <=> GDP + UMP (R00968, EC 2.7.1.48). Catalysed by uridine kinase: N7E81_07135.
- Uridine => UMP. ITP + Uridine <=> IDP + UMP (R00970). Catalysed by uridine kinase: N7E81_07135.
- Uridine <=> Uracil. Uridine + Orthophosphate <=> Uracil + alpha-D-Ribose 1-phosphate (R01876, EC 2.4.2.3). Catalysed by uridine phosphorylase: N7E81_06315.
- Uridine => UMP. dGTP + Uridine <=> dGDP + UMP (R01880). Catalysed by uridine kinase: N7E81_07135.
- Uridine => UMP. dTTP + Uridine <=> dTDP + UMP (R02097). Catalysed by uridine kinase: N7E81_07135.
- Uridine => UMP. dCTP + Uridine <=> dCDP + UMP (R02327). Catalysed by uridine kinase: N7E81_07135.
- Uridine => UMP. dUTP + Uridine <=> dUDP + UMP (R02332). Catalysed by uridine kinase: N7E81_07135.
- dUMP => Deoxyuridine. dUMP + H2O <=> Deoxyuridine + Orthophosphate (R02102, EC 3.1.3.5). Catalysed by 5'/3'-nucleotidase: surE.
- Deoxyuridine => dUMP. ATP + Deoxyuridine <=> ADP + dUMP (R02099, EC 2.7.1.21). Catalysed by thymidine kinase: N7E81_03725.
- Deoxyuridine <=> Uracil. Deoxyuridine + Orthophosphate <=> Uracil + 2-Deoxy-D-ribose 1-phosphate (R02484, EC 2.4.2.3). Catalysed by uridine phosphorylase: N7E81_06315.
- dTMP => Thymidine. dTMP + H2O <=> Thymidine + Orthophosphate (R01569, EC 3.1.3.5). Catalysed by 5'/3'-nucleotidase: surE.
- Thymidine => dTMP. ATP + Thymidine <=> ADP + dTMP (R01567, EC 2.7.1.21). Catalysed by thymidine kinase: N7E81_03725.
- dTTP => dTMP. dTTP + H2O <=> dTMP + Diphosphate (R11323, EC 3.6.1.-). Catalysed by nucleoside triphosphate pyrophosphatase: N7E81_15850.
- UTP => UMP. UTP + H2O <=> UMP + Diphosphate (R00662, EC 3.6.1.-). Catalysed by nucleoside triphosphate pyrophosphatase: N7E81_15850.
- CTP => CMP. CTP + H2O <=> CMP + Diphosphate (R00515, EC 3.6.1.-). Catalysed by nucleoside triphosphate pyrophosphatase: N7E81_15850.
- Cytidine => CMP. ATP + Cytidine <=> ADP + CMP (R00513, EC 2.7.1.48). Catalysed by uridine kinase: N7E81_07135.
- CMP => Cytidine. CMP + H2O <=> Cytidine + Orthophosphate (R00511, EC 3.1.3.5). Catalysed by 5'/3'-nucleotidase: surE.
- Cytidine => CMP. UTP + Cytidine <=> UDP + CMP (R00516). Catalysed by uridine kinase: N7E81_07135.
- CMP <=> CDP. ATP + CMP <=> ADP + CDP (R00512, EC 2.7.4.25). Catalysed by CMP/dCMP kinase: cmk (N7E81_04435).
- dCMP => dUMP. dCMP + H2O <=> dUMP + Ammonia (R01663, EC 3.5.4.12). Catalysed by dCMP deaminase: N7E81_11740.
- dCMP => Deoxycytidine. dCMP + H2O <=> Deoxycytidine + Orthophosphate (R01664, EC 3.1.3.5). Catalysed by 5'/3'-nucleotidase: surE.
- Deoxycytidine => dCMP. ATP + Deoxycytidine <=> ADP + dCMP (R01666, EC 2.7.1.74). Catalysed by deoxyadenosine/deoxycytidine kinase: N7E81_16225.
- dCMP <=> dCDP. ATP + dCMP <=> ADP + dCDP (R01665, EC 2.7.4.25). Catalysed by CMP/dCMP kinase: cmk.
- 2'-Deoxy-5-hydroxymethylcytidine-5'-diphosphate => 2'-Deoxy-5-hydroxymethylcytidine-5'-triphosphate. 2'-Deoxy-5-hydroxymethylcytidine-5'-diphosphate + ATP <=> 2'-Deoxy-5-hydroxymethylcytidine-5'-triphosphate + ADP (R00139, EC 2.7.4.6). Catalysed by nucleoside-diphosphate kinase: N7E81_01365.
- Deoxycytidine => Deoxyuridine. Deoxycytidine + H2O <=> Deoxyuridine + Ammonia (R02485, EC 3.5.4.5). Catalysed by cytidine deaminase: cdd (N7E81_00700).
- Cytidine => CMP. GTP + Cytidine <=> GDP + CMP (R00517, EC 2.7.1.48). Catalysed by uridine kinase: N7E81_07135.
- Cytidine => CMP. dATP + Cytidine <=> dADP + CMP (R01548). Catalysed by uridine kinase: N7E81_07135.
- Cytidine => Uridine. Cytidine + H2O <=> Uridine + Ammonia (R01878, EC 3.5.4.5). Catalysed by cytidine deaminase: cdd.
- Cytidine => CMP. dGTP + Cytidine <=> dGDP + CMP (R02091). Catalysed by uridine kinase: N7E81_07135.
- Cytidine => CMP. dCTP + Cytidine <=> dCDP + CMP (R02371). Catalysed by uridine kinase: N7E81_07135.
- Cytidine => CMP. dUTP + Cytidine <=> dUDP + CMP (R02372). Catalysed by uridine kinase: N7E81_07135.
- 3'-UMP => Uridine. 3'-UMP + H2O <=> Uridine + Orthophosphate (R01877, EC 3.1.3.6). Catalysed by 5'/3'-nucleotidase: surE.
- 3'-CMP => Cytidine. 3'-CMP + H2O <=> Cytidine + Orthophosphate (R02370, EC 3.1.3.6). Catalysed by 5'/3'-nucleotidase: surE.

[Modules complete in this genome]
- Pyrimidine ribonucleotide biosynthesis, UMP => UDP/UTP,CDP/CTP (M00052)
- Deoxyribonucleotide biosynthesis, ADP/GDP/CDP/UDP => dATP/dGTP/dCTP/dUTP (M00053)
